Cyanoamino acid metabolism - Chenopodium quinoa (quinoa)
KEGG pathway cqi00460
Organism: Chenopodium quinoa (quinoa) (Eukaryotes > Plants > Eudicots > Goosefoot family)
Genes are placed on KEGG's reference pathway by orthology. The organism may not use every step.
Only part of this genome's gene assignments is listed here.
Class: Metabolism > Metabolism of other amino acids

Reactions
* Formamide => Ammonia. Formamide + H2O <=> Formate + Ammonia (R00524, EC 3.5.1.49). Catalysed by formamidase: 110682416, 110717064.
* Hydrogen cyanide + L-Cysteine => 3-Cyano-L-alanine. L-Cysteine + Hydrogen cyanide <=> Hydrogen sulfide + 3-Cyano-L-alanine (R03524, EC 4.4.1.9). Catalysed by L-3-cyanoalanine synthase/ cysteine synthase: 110714064.
* 3-Cyano-L-alanine => L-Aspartate. 3-Cyano-L-alanine + 2 H2O <=> L-Aspartate + Ammonia (R00486, EC 3.5.5.4). Catalysed by beta-cyano-L-alanine hydratase/nitrilase: 110688144.
* L-Asparagine => L-Aspartate. L-Asparagine + H2O <=> L-Aspartate + Ammonia (R00485, EC 3.5.1.1). Catalysed by L-asparaginase / beta-aspartyl-peptidase: 110697930, 110711251, 110722236.
* 3-Cyano-L-alanine => L-Asparagine. L-Asparagine <=> 3-Cyano-L-alanine + H2O (R01267, EC 3.5.5.4, 4.2.1.65). Catalysed by beta-cyano-L-alanine hydratase/nitrilase: 110688144.
* 3-Cyano-L-alanine => gamma-Glutamyl-beta-cyanoalanine. 3-Cyano-L-alanine + L-Glutamate <=> gamma-Glutamyl-beta-cyanoalanine + H2O (R03970, EC 2.3.2.2). Catalysed by gamma-glutamyltranspeptidase / glutathione hydrolase / leukotriene-C4 hydrolase: 110690894.
* 3-Aminopropiononitrile => gamma-Glutamyl-beta-aminopropiononitrile. 3-Aminopropiononitrile + L-Glutamate <=> gamma-Glutamyl-beta-aminopropiononitrile + H2O (R03971, EC 2.3.2.2). Catalysed by gamma-glutamyltranspeptidase / glutathione hydrolase / leukotriene-C4 hydrolase: 110690894.
* Dhurrin => (S)-4-Hydroxymandelonitrile. Dhurrin + H2O <=> (S)-4-Hydroxymandelonitrile + beta-D-Glucose (R10035, EC 3.2.1.21). Catalysed by beta-glucosidase: 110695968, 110695971, 110712919, 110716821, 110736157; beta-glucosidase: 110682447, 110682448, 110683189, 110683418, 110683530, 110685747, 110685748, 110688204, 110688304, 110688825, 110724576, 110737394; beta-glucosidase: 110684308, 110687336, 110693304, 110719843, 110720110.
* Glycine <=> L-Serine. 5,10-Methylenetetrahydrofolate + Glycine + H2O <=> Tetrahydrofolate + L-Serine (R00945, EC 2.1.2.1). Catalysed by glycine hydroxymethyltransferase: 110694498, 110705473, 110706418, 110709837, 110711741, 110712734, 110713544, 110714912, 110715370, 110724681.
* Mandelonitrile => Hydrogen cyanide. Mandelonitrile <=> Hydrogen cyanide + Benzaldehyde (R01767, EC 4.1.2.10). Catalysed by (R)-mandelonitrile lyase: 110706134, 110713236.
* Prunasin => Mandelonitrile. Prunasin + H2O <=> Mandelonitrile + D-Glucose (R02558, EC 3.2.1.21). Catalysed by beta-glucosidase: 110695968, 110695971, 110712919, 110716821, 110736157; beta-glucosidase: 110682447, 110682448, 110683189, 110683418, 110683530, 110685747, 110685748, 110688204, 110688304, 110688825, 110724576, 110737394; beta-glucosidase: 110684308, 110687336, 110693304, 110719843, 110720110.
* Amygdalin => Prunasin. Prunasin + D-Glucose <=> Amygdalin + H2O (R02985, EC 3.2.1.21). Catalysed by beta-glucosidase: 110695968, 110695971, 110712919, 110716821, 110736157; beta-glucosidase: 110682447, 110682448, 110683189, 110683418, 110683530, 110685747, 110685748, 110688204, 110688304, 110688825, 110724576, 110737394; beta-glucosidase: 110684308, 110687336, 110693304, 110719843, 110720110.
* Lotaustralin => (2R)-2-Hydroxy-2-methylbutanenitrile. Lotaustralin + H2O <=> (2R)-2-Hydroxy-2-methylbutanenitrile + beta-D-Glucose (R10039, EC 3.2.1.21). Catalysed by beta-glucosidase: 110695968, 110695971, 110712919, 110716821, 110736157; beta-glucosidase: 110682447, 110682448, 110683189, 110683418, 110683530, 110685747, 110685748, 110688204, 110688304, 110688825, 110724576, 110737394; beta-glucosidase: 110684308, 110687336, 110693304, 110719843, 110720110.
* Linamarin => Acetone cyanohydrin. Linamarin + H2O <=> Acetone cyanohydrin + beta-D-Glucose (R10040, EC 3.2.1.21). Catalysed by beta-glucosidase: 110695968, 110695971, 110712919, 110716821, 110736157; beta-glucosidase: 110682447, 110682448, 110683189, 110683418, 110683530, 110685747, 110685748, 110688204, 110688304, 110688825, 110724576, 110737394; beta-glucosidase: 110684308, 110687336, 110693304, 110719843, 110720110.
